Organism: Paenibacillus prosopidis. Proteins placed by automatic annotation (unreviewed entries).

Sub-pathway: prephenate from chorismate
Step 1 of 1: chorismate mutase (EC 5.4.99.5). Genes: DFP97_102298 (A0A368W6H9)
  chorismate = prephenate [RHEA:13897]

Pathway: prephenate biosynthesis (metabolic intermediate biosynthesis) in Paenibacillus prosopidis.
